MapMan bin: Lipid metabolism > fatty acid biosynthesis > fatty acid desaturation > electron supply > cytochrome electron shuttle hemoprotein (Cyt-b5)
Species: Setaria italica
Database: MapMan bin assignment (PLAZA 5.0)
Identifier: 5.1.7.1.2
Parent bin: Lipid metabolism > fatty acid biosynthesis > fatty acid desaturation > electron supply

Genes assigned to this bin (6):
Seita.9G190600, Seita.3G095800, Seita.5G467800, Seita.3G067500, Seita.1G254000, Seita.9G088600
